Murein Biosynthesis in Parapedobacter luteus DSM 22899
Subsystem of EMBL GEMs Parapedobacter luteus DSM 22899, a genome-scale metabolic model of Parapedobacter luteus DSM 22899. It holds 9 reactions and 7 genes.
The model file names no subsystems; reactions are grouped by the subsystem or pathway that their identifiers have in BiGG, VMH, KEGG or MetaCyc, so a group may be only a fragment of its pathway.

reaction | equation | compartment | EC | gene rule | PMID
MDDCP5pp: Murein D,D-carboxypeptidase (murein5p3p) (periplasm) | H2O + Two linked disacharide pentapeptide and tripeptide murein units (uncrosslinked, middle of chain) -> D-Alanine + Two linked disacharide tetrapeptide and tripeptide murein units (uncrosslinked, middle of chain) | periplasm | 3.4.16.4 | - | -
MPTG: Murein polymerizing transglycosylase | 2 Undecaprenyl-diphospho-N-acetylmuramoyl-(N-acetylglucosamine)-L-ala-D-glu-meso-2,6-diaminopimeloyl-D-ala-D-ala [cytosol] -> 2 H+ [cytosol] + 2 Undecaprenyl diphosphate [cytosol] + Two linked disacharide pentapeptide murein units (uncrosslinked, middle of chain) [periplasm] | several | - | WP_079715304.1 or WP_079715551.1 or WP_079717690.1 or WP_079717734.1 or WP_079718325.1 | -
MCTP1App: Murein crosslinking transpeptidase 1A:(A2pm->D-ala) (periplasm) | Two linked disacharide pentapeptide murein units (uncrosslinked, middle of chain) -> D-Alanine + Two disacharide linked murein units, pentapeptide crosslinked tetrapeptide (A2pm->D-ala) (middle of chain) | periplasm | - | WP_079715975.1 or WP_079718325.1 | -
MDDCP1pp: Murein D,D-carboxypeptidase (murein5px4p) (periplasm) | H2O + Two disacharide linked murein units, pentapeptide crosslinked tetrapeptide (A2pm->D-ala) (middle of chain) -> D-Alanine + Two disacharide linked murein units, tetrapeptide corsslinked tetrapeptide (A2pm->D-ala) (middle of chain) | periplasm | 3.4.16.4 | - | -
MCTP1Bpp: Murein crosslinking transpeptidase 1B:(A2pm->A2pm) (periplasm) | Two linked disacharide pentapeptide murein units (uncrosslinked, middle of chain) -> D-Alanyl-D-alanine + Two disacharide linked murein units, pentapeptide corsslinked tripeptide (A2pm->A2pm) (middle of chain) | periplasm | - | WP_079715975.1 or WP_079718325.1 | -
MLDCP3App: Murein L,D-carboxypeptidase (murein5px3p) (periplasm) | H2O + Two disacharide linked murein units, pentapeptide corsslinked tripeptide (A2pm->A2pm) (middle of chain) -> D-Alanyl-D-alanine + Two disacharide linked murein units, tripeptide crosslinked tripeptide (A2pm->A2pm) (middle of chain) | periplasm | 3.4.17.13 | - | -
MPTG2: Murein polymerizing transglycosylase 2 (three linked units) | Undecaprenyl-diphospho-N-acetylmuramoyl-(N-acetylglucosamine)-L-ala-D-glu-meso-2,6-diaminopimeloyl-D-ala-D-ala [cytosol] + Two linked disacharide pentapeptide murein units (uncrosslinked, middle of chain) [periplasm] -> H+ [cytosol] + Undecaprenyl diphosphate [cytosol] + Three linked disacharide pentapeptide murein units (uncrosslinked, middle of chain) [periplasm] | several | - | WP_079715551.1 or WP_079718077.1 or WP_079718325.1 | -
MCTP2App: Murein crosslinking transpeptidase 1A:(A2pm->D-ala) (periplasm) | Three linked disacharide pentapeptide murein units (uncrosslinked, middle of chain) -> 2 D-Alanine + Three disacharide linked murein units (pentapeptide crosslinked tetrapeptide (A2pm->D-ala) tetrapeptide corsslinked tetrapeptide (A2pm->D-ala)) (middle of chain) | periplasm | - | WP_079715975.1 or WP_079718325.1 | -
MDDCP2pp: Murein D,D-carboxypeptidase (murein5px4px4p) (periplasm) | H2O + Three disacharide linked murein units (pentapeptide crosslinked tetrapeptide (A2pm->D-ala) tetrapeptide corsslinked tetrapeptide (A2pm->D-ala)) (middle of chain) -> D-Alanine + Three disacharide linked murein units (tetrapeptide crosslinked tetrapeptide (A2pm->D-ala) & tetrapeptide corsslinked tetrapeptide (A2pm->D-ala)) (middle of chain) | periplasm | 3.4.16.4 | - | -